Clusters of the STRING functional association network
Organism: Pseudomonas jinjuensis

Mixed, incl. 1,4-dihydroxy-2-naphthoyl-CoA thioesterase activity, and Dienelactone hydrolase: SDN28508.1 (Hypothetical protein); SDN28572.1 (Uncharacterized domain 1-containing protein); SDN52970.1 (Uncharacterized conserved protein); SDO17065.1 (Hypothetical protein); SDO17097.1 (MoxR-like ATPase); SDO41910.1 (Hypothetical protein); SDO41941.1 (Uncharacterized domain 1-containing protein); SDO41972.1 (Acyl-coenzyme A thioesterase PaaI, contains HGG motif); SDO42004.1 (Hypothetical protein); SDO42071.1 (Dienelactone hydrolase); SDP26329.1 (Transcriptional regulator, TetR family); SDP26191.1 (Hypothetical protein); SDP26221.1 (Protein of unknown function)
Mixed, incl. Nucleoplasm, and 1,4-dihydroxy-2-naphthoyl-CoA thioesterase activity: SDN28508.1 (Hypothetical protein); SDN28572.1 (Uncharacterized domain 1-containing protein); SDN52970.1 (Uncharacterized conserved protein); SDO17065.1 (Hypothetical protein); SDO17097.1 (MoxR-like ATPase)
1,4-dihydroxy-2-naphthoyl-CoA thioesterase activity, and Dienelactone hydrolase: SDO41910.1 (Hypothetical protein); SDO41941.1 (Uncharacterized domain 1-containing protein); SDO41972.1 (Acyl-coenzyme A thioesterase PaaI, contains HGG motif); SDO42004.1 (Hypothetical protein); SDO42071.1 (Dienelactone hydrolase)
Mixed, incl. Arginine metabolism, and Aldose 1-epimerase: SDN09990.1 (Arginine N-succinyltransferase); SDN10018.1 (Arginine succinyltransferase); astD (Succinylglutamic semialdehyde dehydrogenase); astB (Succinylarginine dihydrolase); SDN10107.1 (Hypothetical protein); astE (Succinylglutamate desuccinylase); SDN10167.1 (D-hexose-6-phosphate mutarotase); SDN55619.1 (Uncharacterized conserved protein YegP, UPF0339 family); SDN55652.1 (Hypothetical protein); SDO04458.1 (Putative oligopeptide transporter, OPT family); SDP12108.1 (Insertion element 4 transposase N-terminal); SDP12069.1 (Hypothetical protein)
Arginine metabolism: SDN09990.1 (Arginine N-succinyltransferase); SDN10018.1 (Arginine succinyltransferase); astD (Succinylglutamic semialdehyde dehydrogenase); astB (Succinylarginine dihydrolase); astE (Succinylglutamate desuccinylase)
Mixed, incl. S-adenosylmethionine cycle, and Actin binding: SDN11499.1 (MFS transporter, PPP family, 3-phenylpropionic acid transporter); mtnB (Methylthioribulose-1-phosphate dehydratase); mtnD (1,2-dihydroxy-3-keto-5-methylthiopentene dioxygenase); mtnC (Enolase-phosphatase E1); mtnA (Methylthioribose-1-phosphate isomerase); SDN32419.1 (Hypothetical protein); SDN32450.1 (Hypothetical protein); SDN44049.1 (Hypothetical protein); SDN44085.1 (Protein of unknown function); SDN44117.1 (Hypothetical protein); SDN44599.1 (Taurine dioxygenase, alpha-ketoglutarate-dependent); SDN44643.1 (Ribulose-5-phosphate 4-epimerase/Fuculose-1-phosphate aldolase); SDN44677.1 (AraC-type DNA-binding protein); SDN44708.1 (Conserverd hypothetical protein); SDN44748.1 (Conserverd hypothetical protein); SDN44777.1 (Hypothetical protein); SDN71121.1 (Ribulose-5-phosphate 4-epimerase/Fuculose-1-phosphate aldolase); SDN71159.1 (Arabinose-binding domain of AraC transcription regulator, N-term); SDO86417.1 (Ribulose-5-phosphate 4-epimerase/Fuculose-1-phosphate aldolase); SDO86447.1 (GTPase, G3E family); SDO86475.1 (Hypothetical protein); SDP21646.1 (Uncharacterized conserved protein YcfJ, contains glycine zipper 2TM do)
S-adenosylmethionine cycle, and Actin binding: SDN11499.1 (MFS transporter, PPP family, 3-phenylpropionic acid transporter); mtnB (Methylthioribulose-1-phosphate dehydratase); mtnD (1,2-dihydroxy-3-keto-5-methylthiopentene dioxygenase); mtnC (Enolase-phosphatase E1); mtnA (Methylthioribose-1-phosphate isomerase); SDN32450.1 (Hypothetical protein); SDN71121.1 (Ribulose-5-phosphate 4-epimerase/Fuculose-1-phosphate aldolase); SDO86417.1 (Ribulose-5-phosphate 4-epimerase/Fuculose-1-phosphate aldolase); SDO86447.1 (GTPase, G3E family); SDO86475.1 (Hypothetical protein)
S-adenosylmethionine cycle: SDN11499.1 (MFS transporter, PPP family, 3-phenylpropionic acid transporter); mtnB (Methylthioribulose-1-phosphate dehydratase); mtnD (1,2-dihydroxy-3-keto-5-methylthiopentene dioxygenase); mtnC (Enolase-phosphatase E1); mtnA (Methylthioribose-1-phosphate isomerase)
Mixed, incl. Protein of unknown function (DUF2388), and Glycine zipper 2TM domain: SDN44049.1 (Hypothetical protein); SDN44085.1 (Protein of unknown function); SDN44117.1 (Hypothetical protein); SDN44599.1 (Taurine dioxygenase, alpha-ketoglutarate-dependent); SDN44643.1 (Ribulose-5-phosphate 4-epimerase/Fuculose-1-phosphate aldolase); SDN44677.1 (AraC-type DNA-binding protein); SDN44708.1 (Conserverd hypothetical protein); SDN44748.1 (Conserverd hypothetical protein); SDN44777.1 (Hypothetical protein); SDP21646.1 (Uncharacterized conserved protein YcfJ, contains glycine zipper 2TM do)
Protein of unknown function (DUF2388), and Glycine zipper 2TM domain: SDN44117.1 (Hypothetical protein); SDN44708.1 (Conserverd hypothetical protein); SDN44748.1 (Conserverd hypothetical protein); SDN44777.1 (Hypothetical protein); SDP21646.1 (Uncharacterized conserved protein YcfJ, contains glycine zipper 2TM do)
Mixed, incl. Efflux transmembrane transporter activity, and RND efflux pump, membrane fusion protein, barrel-sandwich domain: SDN18502.1 (Outer membrane protein, multidrug efflux system); SDN18533.1 (Multidrug efflux pump); SDN18560.1 (Membrane fusion protein, multidrug efflux system); SDN19574.1 (Putative ABC transport system permease protein); SDN19602.1 (Putative ABC transport system permease protein); SDN19628.1 (Putative ABC transport system ATP-binding protein); SDN19656.1 (HlyD family secretion protein); SDN53207.1 (Outer membrane protein, protease secretion system); SDN53238.1 (Membrane fusion protein, protease secretion system); SDN53280.1 (ATP-binding cassette, subfamily C, exporter for protease/lipase); SDO14271.1 (T1SS-143 domain-containing protein/type I secretion C-terminal target ); SDO14300.1 (Outer membrane protein, adhesin transport system); SDO14327.1 (ATP-binding cassette, subfamily C, LapB); SDO14350.1 (Membrane fusion protein, adhesin transport system); SDO27270.1 (Membrane fusion protein, multidrug efflux system); SDO27285.1 (MFS transporter, DHA2 family, multidrug resistance protein); SDO27515.1 (Hydrophobic/amphiphilic exporter-1, HAE1 family); SDO27541.1 (RND family efflux transporter, MFP subunit); SDO27568.1 (Predicted transglutaminase-like cysteine proteinase); SDO27593.1 (Diguanylate cyclase (GGDEF) domain-containing protein); SDO23338.1 (VCBS repeat-containing protein); SDO23363.1 (Outer membrane protein TolC); SDO23385.1 (RND family efflux transporter, MFP subunit); SDO23415.1 (Barrel-sandwich domain of CusB or HlyD membrane-fusion); SDO23438.1 (Putative peptide zinc metalloprotease protein); SDO32406.1 (Membrane fusion protein, multidrug efflux system); SDO32434.1 (Multidrug efflux pump); SDO32463.1 (Outer membrane protein, multidrug efflux system); SDO33617.1 (Drug resistance transporter, EmrB/QacA subfamily); SDO44323.1 (Membrane fusion protein, gold/copper resistance efflux system); SDO44354.1 (Gold/copper resistance efflux pump); SDO44397.1 (Outer membrane protein, multidrug efflux system); SDO49722.1 (Putative ABC transport system permease protein); SDO49755.1 (Putative ABC transport system permease protein); SDO51238.1 (DNA-binding transcriptional regulator, MarR family); SDO51267.1 (Efflux transporter, outer membrane factor (OMF) lipoprotein, NodT fami); SDO51301.1 (Membrane fusion protein, multidrug efflux system); SDO51332.1 (MFS transporter, DHA2 family, multidrug resistance protein); SDO49789.1 (Putative ABC transport system ATP-binding protein); SDO49820.1 (HlyD family secretion protein); SDO66165.1 (Membrane fusion protein, multidrug efflux system); SDO66196.1 (Multidrug efflux pump); SDO66229.1 (Multidrug efflux pump); SDO66258.1 (Efflux transporter, outer membrane factor (OMF) lipoprotein, NodT fami); SDO73147.1 (Membrane fusion protein, macrolide-specific efflux system); macB (Macrolide transport system ATP-binding/permease protein); SDO73203.1 (Efflux transporter, outer membrane factor (OMF) lipoprotein, NodT fami); SDO74642.1 (Transcriptional regulator, TetR family); SDO74671.1 (Membrane fusion protein, multidrug efflux system); SDO74710.1 (Multidrug efflux pump); SDO82851.1 (Multidrug efflux pump); SDO82882.1 (Membrane fusion protein, multidrug efflux system); SDO86714.1 (Outer membrane protein); SDP10351.1 (Multidrug efflux pump); SDP10384.1 (Membrane fusion protein, multidrug efflux system)
Efflux transmembrane transporter activity, and RND efflux pump, membrane fusion protein, barrel-sandwich domain: SDN18502.1 (Outer membrane protein, multidrug efflux system); SDN18533.1 (Multidrug efflux pump); SDN18560.1 (Membrane fusion protein, multidrug efflux system); SDN19574.1 (Putative ABC transport system permease protein); SDN19602.1 (Putative ABC transport system permease protein); SDN19628.1 (Putative ABC transport system ATP-binding protein); SDN19656.1 (HlyD family secretion protein); SDO27270.1 (Membrane fusion protein, multidrug efflux system); SDO27285.1 (MFS transporter, DHA2 family, multidrug resistance protein); SDO27515.1 (Hydrophobic/amphiphilic exporter-1, HAE1 family); SDO27541.1 (RND family efflux transporter, MFP subunit); SDO23338.1 (VCBS repeat-containing protein); SDO23363.1 (Outer membrane protein TolC); SDO23385.1 (RND family efflux transporter, MFP subunit); SDO23415.1 (Barrel-sandwich domain of CusB or HlyD membrane-fusion); SDO23438.1 (Putative peptide zinc metalloprotease protein); SDO32406.1 (Membrane fusion protein, multidrug efflux system); SDO32434.1 (Multidrug efflux pump); SDO32463.1 (Outer membrane protein, multidrug efflux system); SDO33617.1 (Drug resistance transporter, EmrB/QacA subfamily); SDO44323.1 (Membrane fusion protein, gold/copper resistance efflux system); SDO44354.1 (Gold/copper resistance efflux pump); SDO44397.1 (Outer membrane protein, multidrug efflux system); SDO49722.1 (Putative ABC transport system permease protein); SDO49755.1 (Putative ABC transport system permease protein); SDO51238.1 (DNA-binding transcriptional regulator, MarR family); SDO51267.1 (Efflux transporter, outer membrane factor (OMF) lipoprotein, NodT fami); SDO51301.1 (Membrane fusion protein, multidrug efflux system); SDO51332.1 (MFS transporter, DHA2 family, multidrug resistance protein); SDO49789.1 (Putative ABC transport system ATP-binding protein); SDO49820.1 (HlyD family secretion protein); SDO66165.1 (Membrane fusion protein, multidrug efflux system); SDO66196.1 (Multidrug efflux pump); SDO66229.1 (Multidrug efflux pump); SDO66258.1 (Efflux transporter, outer membrane factor (OMF) lipoprotein, NodT fami); SDO73147.1 (Membrane fusion protein, macrolide-specific efflux system); macB (Macrolide transport system ATP-binding/permease protein); SDO73203.1 (Efflux transporter, outer membrane factor (OMF) lipoprotein, NodT fami); SDO74642.1 (Transcriptional regulator, TetR family); SDO74671.1 (Membrane fusion protein, multidrug efflux system); SDO74710.1 (Multidrug efflux pump); SDO82851.1 (Multidrug efflux pump); SDO82882.1 (Membrane fusion protein, multidrug efflux system); SDO86714.1 (Outer membrane protein); SDP10351.1 (Multidrug efflux pump); SDP10384.1 (Membrane fusion protein, multidrug efflux system)
Efflux transmembrane transporter activity, and RND efflux pump, membrane fusion protein, barrel-sandwich domain: SDN18502.1 (Outer membrane protein, multidrug efflux system); SDN18533.1 (Multidrug efflux pump); SDN18560.1 (Membrane fusion protein, multidrug efflux system); SDN19574.1 (Putative ABC transport system permease protein); SDN19602.1 (Putative ABC transport system permease protein); SDN19628.1 (Putative ABC transport system ATP-binding protein); SDN19656.1 (HlyD family secretion protein); SDO27515.1 (Hydrophobic/amphiphilic exporter-1, HAE1 family); SDO27541.1 (RND family efflux transporter, MFP subunit); SDO23338.1 (VCBS repeat-containing protein); SDO23363.1 (Outer membrane protein TolC); SDO23385.1 (RND family efflux transporter, MFP subunit); SDO23415.1 (Barrel-sandwich domain of CusB or HlyD membrane-fusion); SDO23438.1 (Putative peptide zinc metalloprotease protein); SDO32406.1 (Membrane fusion protein, multidrug efflux system); SDO32434.1 (Multidrug efflux pump); SDO32463.1 (Outer membrane protein, multidrug efflux system); SDO44323.1 (Membrane fusion protein, gold/copper resistance efflux system); SDO44354.1 (Gold/copper resistance efflux pump); SDO44397.1 (Outer membrane protein, multidrug efflux system); SDO49722.1 (Putative ABC transport system permease protein); SDO49755.1 (Putative ABC transport system permease protein); SDO49789.1 (Putative ABC transport system ATP-binding protein); SDO49820.1 (HlyD family secretion protein); SDO66165.1 (Membrane fusion protein, multidrug efflux system); SDO66196.1 (Multidrug efflux pump); SDO66229.1 (Multidrug efflux pump); SDO66258.1 (Efflux transporter, outer membrane factor (OMF) lipoprotein, NodT fami); SDO73147.1 (Membrane fusion protein, macrolide-specific efflux system); macB (Macrolide transport system ATP-binding/permease protein); SDO73203.1 (Efflux transporter, outer membrane factor (OMF) lipoprotein, NodT fami); SDO82851.1 (Multidrug efflux pump); SDO82882.1 (Membrane fusion protein, multidrug efflux system); SDO86714.1 (Outer membrane protein); SDP10351.1 (Multidrug efflux pump); SDP10384.1 (Membrane fusion protein, multidrug efflux system)
Efflux transmembrane transporter activity, and RND efflux pump, membrane fusion protein: SDN18502.1 (Outer membrane protein, multidrug efflux system); SDN18533.1 (Multidrug efflux pump); SDN18560.1 (Membrane fusion protein, multidrug efflux system); SDN19574.1 (Putative ABC transport system permease protein); SDN19602.1 (Putative ABC transport system permease protein); SDN19628.1 (Putative ABC transport system ATP-binding protein); SDN19656.1 (HlyD family secretion protein); SDO27515.1 (Hydrophobic/amphiphilic exporter-1, HAE1 family); SDO27541.1 (RND family efflux transporter, MFP subunit); SDO32406.1 (Membrane fusion protein, multidrug efflux system); SDO32434.1 (Multidrug efflux pump); SDO32463.1 (Outer membrane protein, multidrug efflux system); SDO44323.1 (Membrane fusion protein, gold/copper resistance efflux system); SDO44354.1 (Gold/copper resistance efflux pump); SDO44397.1 (Outer membrane protein, multidrug efflux system); SDO49722.1 (Putative ABC transport system permease protein); SDO49755.1 (Putative ABC transport system permease protein); SDO49789.1 (Putative ABC transport system ATP-binding protein); SDO49820.1 (HlyD family secretion protein); SDO66165.1 (Membrane fusion protein, multidrug efflux system); SDO66196.1 (Multidrug efflux pump); SDO66229.1 (Multidrug efflux pump); SDO66258.1 (Efflux transporter, outer membrane factor (OMF) lipoprotein, NodT fami); SDO73147.1 (Membrane fusion protein, macrolide-specific efflux system); macB (Macrolide transport system ATP-binding/permease protein); SDO73203.1 (Efflux transporter, outer membrane factor (OMF) lipoprotein, NodT fami); SDO82851.1 (Multidrug efflux pump); SDO82882.1 (Membrane fusion protein, multidrug efflux system); SDO86714.1 (Outer membrane protein); SDP10351.1 (Multidrug efflux pump); SDP10384.1 (Membrane fusion protein, multidrug efflux system)
Acriflavin resistance protein, and RND efflux pump, membrane fusion protein: SDN18502.1 (Outer membrane protein, multidrug efflux system); SDN18533.1 (Multidrug efflux pump); SDN18560.1 (Membrane fusion protein, multidrug efflux system); SDO27515.1 (Hydrophobic/amphiphilic exporter-1, HAE1 family); SDO27541.1 (RND family efflux transporter, MFP subunit); SDO32406.1 (Membrane fusion protein, multidrug efflux system); SDO32434.1 (Multidrug efflux pump); SDO32463.1 (Outer membrane protein, multidrug efflux system); SDO44323.1 (Membrane fusion protein, gold/copper resistance efflux system); SDO44354.1 (Gold/copper resistance efflux pump); SDO44397.1 (Outer membrane protein, multidrug efflux system); SDO66165.1 (Membrane fusion protein, multidrug efflux system); SDO66196.1 (Multidrug efflux pump); SDO66229.1 (Multidrug efflux pump); SDO66258.1 (Efflux transporter, outer membrane factor (OMF) lipoprotein, NodT fami); SDO82851.1 (Multidrug efflux pump); SDO82882.1 (Membrane fusion protein, multidrug efflux system); SDO86714.1 (Outer membrane protein); SDP10351.1 (Multidrug efflux pump); SDP10384.1 (Membrane fusion protein, multidrug efflux system)
Acriflavin resistance protein, and RND efflux pump, membrane fusion protein: SDN18502.1 (Outer membrane protein, multidrug efflux system); SDN18533.1 (Multidrug efflux pump); SDN18560.1 (Membrane fusion protein, multidrug efflux system); SDO32406.1 (Membrane fusion protein, multidrug efflux system); SDO32434.1 (Multidrug efflux pump); SDO32463.1 (Outer membrane protein, multidrug efflux system); SDO82851.1 (Multidrug efflux pump); SDO82882.1 (Membrane fusion protein, multidrug efflux system); SDO86714.1 (Outer membrane protein); SDP10351.1 (Multidrug efflux pump); SDP10384.1 (Membrane fusion protein, multidrug efflux system)
Hydrophobe/amphiphile efflux-1 HAE1, and Palmitate: SDN18502.1 (Outer membrane protein, multidrug efflux system); SDN18533.1 (Multidrug efflux pump); SDN18560.1 (Membrane fusion protein, multidrug efflux system); SDO32406.1 (Membrane fusion protein, multidrug efflux system); SDO32434.1 (Multidrug efflux pump); SDO32463.1 (Outer membrane protein, multidrug efflux system)
Efflux pump complex, and Acriflavin resistance protein: SDO82851.1 (Multidrug efflux pump); SDO82882.1 (Membrane fusion protein, multidrug efflux system); SDO86714.1 (Outer membrane protein); SDP10351.1 (Multidrug efflux pump); SDP10384.1 (Membrane fusion protein, multidrug efflux system)
Acriflavin resistance protein, and RND efflux pump, membrane fusion protein: SDO27515.1 (Hydrophobic/amphiphilic exporter-1, HAE1 family); SDO27541.1 (RND family efflux transporter, MFP subunit); SDO44323.1 (Membrane fusion protein, gold/copper resistance efflux system); SDO44354.1 (Gold/copper resistance efflux pump); SDO44397.1 (Outer membrane protein, multidrug efflux system)
Efflux pump complex, and FtsX-like permease family: SDO49722.1 (Putative ABC transport system permease protein); SDO49755.1 (Putative ABC transport system permease protein); SDO49789.1 (Putative ABC transport system ATP-binding protein); SDO49820.1 (HlyD family secretion protein); SDO73147.1 (Membrane fusion protein, macrolide-specific efflux system); macB (Macrolide transport system ATP-binding/permease protein); SDO73203.1 (Efflux transporter, outer membrane factor (OMF) lipoprotein, NodT fami)
Antibiotic catabolic process, and HlyD family secretion protein: SDO23338.1 (VCBS repeat-containing protein); SDO23363.1 (Outer membrane protein TolC); SDO23385.1 (RND family efflux transporter, MFP subunit); SDO23415.1 (Barrel-sandwich domain of CusB or HlyD membrane-fusion); SDO23438.1 (Putative peptide zinc metalloprotease protein)
Mixed, incl. Drug resistance transporter EmrB-like, and Cation efflux system protein CusB, domain 1: SDO27270.1 (Membrane fusion protein, multidrug efflux system); SDO27285.1 (MFS transporter, DHA2 family, multidrug resistance protein); SDO33617.1 (Drug resistance transporter, EmrB/QacA subfamily); SDO51238.1 (DNA-binding transcriptional regulator, MarR family); SDO51267.1 (Efflux transporter, outer membrane factor (OMF) lipoprotein, NodT fami); SDO51301.1 (Membrane fusion protein, multidrug efflux system); SDO51332.1 (MFS transporter, DHA2 family, multidrug resistance protein)
Mixed, incl. RTX calcium-binding nonapeptide repeat, and Secretion protein HlyD, conserved site: SDO14271.1 (T1SS-143 domain-containing protein/type I secretion C-terminal target ); SDO14300.1 (Outer membrane protein, adhesin transport system); SDO14327.1 (ATP-binding cassette, subfamily C, LapB); SDO14350.1 (Membrane fusion protein, adhesin transport system); SDO27568.1 (Predicted transglutaminase-like cysteine proteinase); SDO27593.1 (Diguanylate cyclase (GGDEF) domain-containing protein)
Mixed, incl. Diguanylate cyclase, GGDEF domain, and Acetylglucosaminyltransferase activity: SDO22416.1 (Multidrug resistance efflux pump); SDO23082.1 (Protein of unknown function); SDO23110.1 (RND family efflux transporter, MFP subunit); SDO22444.1 (Outer membrane efflux protein); SDO22469.1 (Glycosyltransferase, catalytic subunit of cellulose synthase and poly-); SDO22510.1 (Diguanylate cyclase, GGDEF domain)
Mixed, incl. AI-2E family transporter, and Response to lipid: SDN49148.1 (Uncharacterized conserved protein); SDN64979.1 (Predicted PurR-regulated permease PerM); SDN65006.1 (Efflux transporter, outer membrane factor (OMF) lipoprotein, NodT fami); SDN65038.1 (Multidrug resistance efflux pump); SDN65074.1 (Protein of unknown function); SDO24198.1 (Predicted PurR-regulated permease PerM)
Para-hydroxybenzoic acid efflux pump subunit AaeB/fusaric acid resistance protein, and Protein of unknown function DUF1656: SDN09505.1 (Uncharacterized membrane protein YccC); SDO96692.1 (RND family efflux transporter, MFP subunit); SDO96723.1 (Protein of unknown function); SDO96763.1 (Uncharacterized membrane protein YccC); SDO96811.1 (Efflux transporter, outer membrane factor (OMF) lipoprotein, NodT fami)
Mixed, incl. Lipoprotein transport, and Transcription elongation factor GreA/GreB: SDN66698.1 (Predicted secreted hydrolase); SDN66730.1 (Putative ABC transport system permease protein); SDN66760.1 (Putative ABC transport system ATP-binding protein); SDN92333.1 (Hypothetical protein); SDN92393.1 (Putative ABC transport system ATP-binding protein); SDN92423.1 (Putative ABC transport system permease protein); greB (Transcription elongation factor GreB); lolA (Outer membrane lipoprotein carrier protein); SDP04112.1 (Glycerophosphoryl diester phosphodiesterase); SDP04143.1 (Hypothetical protein); SDP04175.1 (PilZ domain-containing protein); SDP04202.1 (Lipoprotein-releasing system permease protein); lolD (Lipoprotein-releasing system ATP-binding protein); SDP04265.1 (Lipoprotein-releasing system permease protein)
Mixed, incl. Protein localization to cell periphery, and Lipoprotein-releasing system transmembrane protein LolC/E: lolA (Outer membrane lipoprotein carrier protein); SDP04112.1 (Glycerophosphoryl diester phosphodiesterase); SDP04143.1 (Hypothetical protein); SDP04175.1 (PilZ domain-containing protein); SDP04202.1 (Lipoprotein-releasing system permease protein); lolD (Lipoprotein-releasing system ATP-binding protein); SDP04265.1 (Lipoprotein-releasing system permease protein)
Mixed, incl. DNA methylation or demethylation, and Protein of unknown function DUF1656: SDO76821.1 (Hypothetical protein); SDO76846.1 (Alkylated DNA repair dioxygenase AlkB); SDO76872.1 (Hypothetical protein); SDO76932.1 (Uncharacterized membrane protein YccC); SDO76957.1 (Protein of unknown function); SDO76993.1 (RND family efflux transporter, MFP subunit)
Mixed, incl. Response to zinc ion, and NlpA lipoprotein: SDN26097.1 (Regulator of sirC expression, contains transglutaminase-like and TPR d); SDN48723.1 (GTPase, G3E family); SDN48789.1 (GTPase, G3E family); dksA (Transcriptional regulator, TraR/DksA family); folE2 (GTP cyclohydrolase I); SDN50373.1 (Zinc transport system substrate-binding protein); SDN50407.1 (Fur family transcriptional regulator, zinc uptake regulator); znuC (Zinc transport system ATP-binding protein); SDN50473.1 (Zinc transport system permease protein); SDN50508.1 (Hypothetical protein); SDN50537.1 (Hypothetical protein); metN (D-methionine transport system ATP-binding protein); SDN50604.1 (D-methionine transport system permease protein); SDN50639.1 (D-methionine transport system substrate-binding protein); SDO04750.1 (D-methionine transport system substrate-binding protein); SDO59288.1 (Hypothetical protein); SDO73618.1 (Cobaltochelatase CobN); SDO73642.1 (MotA/TolQ/ExbB proton channel family protein); SDO73664.1 (Hypothetical protein); SDO73691.1 (Hemin uptake protein hemP); SDO88697.1 (Uncharacterized membrane protein SirB2); SDO88741.1 (Hypothetical protein); SDO88767.1 (Putative ABC transport system permease protein); SDO88792.1 (Putative ABC transport system ATP-binding protein); SDO88815.1 (Protein of unknown function); SDO88844.1 (Hypothetical protein)
